Organism: Magnetospirillum moscoviense. Proteins placed by automatic annotation (unreviewed entries).

Sub-pathway: FAD from FMN
Step 1 of 1: FAD synthase (EC 2.7.7.2); riboflavin kinase (EC 2.7.1.26). Genes: A6A05_08990 (A0A178MXG0)
  FMN + ATP + H(+) = FAD + diphosphate [RHEA:17237]
  riboflavin + ATP = FMN + ADP + H(+) [RHEA:14357]

Pathway: FAD biosynthesis (cofactor biosynthesis) in Magnetospirillum moscoviense.
